A KEGG organism pathway
Organism: Rhizobium johnstonii (Prokaryotes > Bacteria > Alphaproteobacteria > Rhizobium)
Derived from the reference map by orthology, which does not show that the pathway is active here.

Reactions
  (3S,6R)-6-Isopropenyl-3-methyl-2-oxo-oxepanone => (5R)-6-Hydroxy-5-isopropenyl-2-methylhexanoate. (3S,6R)-6-Isopropenyl-3-methyl-2-oxo-oxepanone + H2O <=> (5R)-6-Hydroxy-5-isopropenyl-2-methylhexanoate (R06391, EC 3.1.1.83). Catalysed by epsilon-lactone hydrolase: RL1817.
  (4R,7R)-4-Isopropenyl-7-methyl-2-oxo-oxepanone => (3R)-6-Hydroxy-3-isopropenyl-heptanoate. (4R,7R)-4-Isopropenyl-7-methyl-2-oxo-oxepanone + H2O <=> (3R)-6-Hydroxy-3-isopropenyl-heptanoate (R06390, EC 3.1.1.83). Catalysed by epsilon-lactone hydrolase: RL1817.
  Perillyl aldehyde => Perillic acid. Perillyl aldehyde + H2O + NAD+ <=> Perillic acid + NADH + H+ (R06366, EC 1.2.1.3). Catalysed by aldehyde dehydrogenase (NAD+): RL2745, pRL120630, pRL110154.
  (3S,6S)-6-Isopropenyl-3-methyl-2-oxo-oxepanone => (5S)-6-Hydroxy-5-isopropenyl-2-methylhexanoate. (3S,6S)-6-Isopropenyl-3-methyl-2-oxo-oxepanone + H2O <=> (5S)-6-Hydroxy-5-isopropenyl-2-methylhexanoate (R06393, EC 3.1.1.83). Catalysed by epsilon-lactone hydrolase: RL1817.
  (4S,7R)-4-Isopropenyl-7-methyl-2-oxo-oxepanone => (3S)-6-Hydroxy-3-isopropenyl-heptanoate. (4S,7R)-4-Isopropenyl-7-methyl-2-oxo-oxepanone + H2O <=> (3S)-6-Hydroxy-3-isopropenyl-heptanoate (R06392, EC 3.1.1.83). Catalysed by epsilon-lactone hydrolase: RL1817.

This pathway is Limonene and pinene degradation - Rhizobium johnstonii.
KEGG pathway rle00903
Class: Metabolism > Metabolism of terpenoids and polyketides
